daphnetin modification

Organism: Elaeis guineensis
Source: OilpalmCyc enzyme list, placed on PMN pathways by enzyme name (computationally predicted pathway/genome database)

Steps:
1. daphnetin + D-glucopyranose => daphnetin-8-glucoside + H2O (EC 2.4.1.-; RXN-13454)
   no enzyme is linked to this step in the database
2. UDP-α-D-glucose + daphnetin => UDP + 4-O- β -D-glucosyl-daphnetin + H+ (EC 2.4.1.126; RXN-13450)
   no enzyme is linked to this step in the database
3. S-adenosyl-L-methionine + daphnetin => S-adenosyl-L-homocysteine + 7-hydroxy-8-methoxycoumarin + H+ (EC 2.1.1.-; RXN-13448)
   no enzyme is linked to this step in the database
4. UDP-α-D-glucose + daphnetin => UDP + 3-O-β-D-glucosyl-daphnetin + H+ (EC 2.4.1.91; RXN-13452)
   enzyme: daphnetin 3-O-glucosyltransferase, encoded by p5.00_sc00055_p0088

Genes (1): p5.00_sc00055_p0088

Identifier: PWY-7055
Pathway class: Coumarins Biosynthesis
Linked pathways: daphnetin -> daphnin interconversion
Expected taxonomic range: Spermatophyta
Expected taxonomic range: Spermatophyta
References: PMID 18487633, 12480941, 10403826

Summary (from the reference record of this pathway):
Simple hydroxylated and methoxylated coumarins are widely distributed in plants as well as in microorganisms and animals. Contrary to that the more complex coumarins (e.g. bicoumarins) are often highly specific for certain plant families with only limited knowledge about their metabolic scope or physiological functions. Among the estimated 1000 natural occurring coumarins so far only a minority could be linked to metabolic activities in plants such as growth and development processes, or acting as peroxyl radical scavengers [PMID 12480941] and defense agents. Daphnetin (7,8-dihydroxycoumarin), the aglycone of daphnin, has been first isolated and characterized in Hydrangea macrophylla and later on shown to be present in other plant families as well (e.g. ). Daphnetin has been reported to undergo a variety of metabolic modifications. Besides position specific glycosylation in ring position 3 ([PMID 18487633]), 4 (), 7 () and 8 ( () daphnetin was also the exclusive substrate for a O-methyltransferase forming 7-hydroxy-8-methoxycoumarin (hydrangetin) ([PMID 12480941]). Interestingly, daphnetin had also been reported as a protein kinase inhibitor ([PMID 10403826]). The fact that its methoxylation modulated the kinase inhibition and as a result influenced cold acclimation and photosystem II excitation pressure in rye ([PMID 12480941]) has been discussed as a hormone-like signaling event () which has not been reported for coumarins before.
